A KEGG organism pathway
Organism: Neodiprion pinetum (white pine sawfly) (Eukaryotes > Animals > Insects > Hymenoptera)
Projected from a reference pathway through KEGG orthologs, so not all of it need apply to this organism.

Interactions and regulation (reference wiring, genes placed by orthology):
  Galphaq activates Plc21C/124221219 [PLCB]/124224744 [PLCB].
  Plc21C/124221219 [PLCB]/124224744 [PLCB] is linked to Pkc53E via Diacylglycerol.
  L-Glutamate is linked to 124213681 [GRM1] (relation type not given).
  124213681 [GRM1] activates Galphaq.

Genes:
  124213681: metabotropic glutamate receptor 1-like isoform X1 [K04603]
  Galphaq (124215881): G protein alpha q subunit isoform X1 [K04634]
  Plc21C (124215548): 1-phosphatidylinositol 4,5-bisphosphate phosphodiesterase classes I and II [K05858; EC 3.1.4.11]
  124221219: 1-phosphatidylinositol 4,5-bisphosphate phosphodiesterase isoform X1 [K05858; EC 3.1.4.11]
  124224744: 1-phosphatidylinositol 4,5-bisphosphate phosphodiesterase [K05858; EC 3.1.4.11]
  Pkc53E (124216814): protein kinase [K02677; EC 2.7.11.13]

This pathway is Neuroactive ligand signaling - Neodiprion pinetum (white pine sawfly).
KEGG pathway npt04082
Class: Environmental Information Processing > Signaling molecules and interaction
